EMBL GEMs Nocardia farcinica NCTC11134: Exchange and demand reactions
Organism: Nocardia farcinica NCTC11134
124 reactions.

Boundary reactions, extracellular space, both ways: (S)-Propane-1,2-diol; D-Glucose; H2O; H+; 2-Phosphoglycolate; L-Leucine; 3 Hydroxyphenylacetic acid; L-Alanine; Chloride; L-alanine-D-glutamate-meso-2,6-diaminoheptanedioate-D-alanine; L-Arabinose; L Arabinitol; Acetoacetate; Acetaldehyde; Choline; Phosphate; Acetyl-cystine-bimane; Adenosine; Inosine; Ammonium; Acetamide; 2-Oxoglutarate; L-Malate; L-Cysteine; D-Alanine; L-Glutamine; Glycine; L-Threonine; L-Arginine; Cys-Gly; N-Acetyl-D-glucosamine(anhydrous)N-Acetylmuramic acid; D Arabinose; Fe3+; L-Lysine; Ornithine; Arsenite; Arsenate; Potassium; L-Proline; Cellobiose; Bimane; R R 2 3 Butanediol; Butanesulfonate; Butanesulfonate; Butyrate (n-C4:0); Benzoate; Calcium; Catechol; Magnesium; Mn2+; Co2+; Zinc; Succinate; CO2; Cytosine; Cu2+; O2; L-Glutamate; Diacetyl; Deoxyadenosine; Decanoate (n-C10:0); D-Lactate; D-Serine; Ethanolamine; Ethanesulfonate; Ethanesulfonate; Fe2+; Enterochelin; D-Fructose; Fumarate; D-Glucose 1-phosphate; D-Galactose; D-Glucarate; D-Glucuronate; Beta-1,3/1,4-glucan (Barley, n=6, Glc beta1->3,4 Glc); Beta-1,3/1,4-glucan (Barley, n=4, Glc beta1->3,4 Glc); Glycine betaine; Guanosine; Guanine; Hydrogen sulfide; 3-hydroxycinnamic acid; Protoheme; Hexanesulfonate; 4-Hydroxyphenylacetate; 3-(3-hydroxy-phenyl)propionate; Hypoxanthine; Taurine; Myo-Inositol; Isethionic acid; Isethionate; Lactose; L-Lactate; Laminaribiose; L-Methionine; Methanesulfonate; Nitrite; Nitrate; Nitric oxide; Uridine; Undecaprenyl diphosphate galactose-rhamnose-mannose-abequose-acetyl; Octanoate (n-C8:0); Phenylacetic acid; Phthiocerol dimycocerosate A (Mtb); (R)-Pantothenate; Propionate (n-C3:0); Phenylpropanoate; Putrescine; P-methyltoluene; Sulfate; Spermidine; Urea; L-Rhamnose; Salmochelin-S4-Fe-III; Salmochelin-S4; Shikimate; Sulfur; Sulfoacetate; Sulfoacetate; D-tartrate; Toluene; Thiosulfate; Xanthosine.

Boundary reactions, cytosol, leaves the system: 4-Hydroxy-benzyl alcohol; Siroheme.